A KEGG organism pathway
Organism: Microbacterium sufflavum (Prokaryotes > Bacteria > Actinomycetota > Microbacterium)
Projected from a reference pathway through KEGG orthologs, so not all of it need apply to this organism.
Only part of this genome's gene assignments is listed here.

Reaction sequence 1 (genes listed for only part of it)
(1) 5-Phospho-alpha-D-ribose 1-diphosphate <=> 1-(5-Phospho-D-ribosyl)-ATP. 1-(5-Phospho-D-ribosyl)-ATP + Diphosphate <=> ATP + 5-Phospho-alpha-D-ribose 1-diphosphate (R01071, EC 2.4.2.17). Catalysed by ATP phosphoribosyltransferase: hisG (KV394_13825).
(2) 1-(5-Phospho-D-ribosyl)-ATP => Phosphoribosyl-AMP. Reaction R04035.
(3) Phosphoribosyl-AMP => 5-(5-Phospho-D-ribosylaminoformimino)-1-(5-phosphoribosyl)-imidazole-4-carboxamide. Phosphoribosyl-AMP + H2O <=> 5-(5-Phospho-D-ribosylaminoformimino)-1-(5-phosphoribosyl)-imidazole-4-carboxamide (R04037, EC 3.5.4.19). Catalysed by phosphoribosyl-AMP cyclohydrolase: hisI (KV394_13815).
(4) 5-(5-Phospho-D-ribosylaminoformimino)-1-(5-phosphoribosyl)-imidazole-4-carboxamide <=> N-(5'-Phospho-D-1'-ribulosylformimino)-5-amino-1-(5''-phospho-D-ribosyl)-4-imidazolecarboxamide (R04640, EC 5.3.1.16). Catalysed by phosphoribosyl isomerase A: priA (KV394_16300).
(5) N-(5'-Phospho-D-1'-ribulosylformimino)-5-amino-1-(5''-phospho-D-ribosyl)-4-imidazolecarboxamide => D-erythro-1-(Imidazol-4-yl)glycerol 3-phosphate. N-(5'-Phospho-D-1'-ribulosylformimino)-5-amino-1-(5''-phospho-D-ribosyl)-4-imidazolecarboxamide + L-Glutamine <=> D-erythro-1-(Imidazol-4-yl)glycerol 3-phosphate + 1-(5'-Phosphoribosyl)-5-amino-4-imidazolecarboxamide + L-Glutamate (R04558, EC 4.3.2.10). Catalysed by imidazole glycerol-phosphate synthase subunit HisF: hisF (KV394_13820); imidazole glycerol-phosphate synthase subunit HisH: hisH (KV394_16310).
(6) D-erythro-1-(Imidazol-4-yl)glycerol 3-phosphate => 3-(Imidazol-4-yl)-2-oxopropyl phosphate. D-erythro-1-(Imidazol-4-yl)glycerol 3-phosphate <=> 3-(Imidazol-4-yl)-2-oxopropyl phosphate + H2O (R03457, EC 4.2.1.19). Catalysed by imidazoleglycerol-phosphate dehydratase: hisB (KV394_16315).
(7) 3-(Imidazol-4-yl)-2-oxopropyl phosphate <=> L-Histidinol phosphate. Reaction R03243.
(8) L-Histidinol phosphate => L-Histidinol. Reaction R03013.
(9) L-Histidinol => L-Histidinal. L-Histidinol + NAD+ <=> L-Histidinal + NADH + H+ (R03012, EC 1.1.1.23). Catalysed by histidinol dehydrogenase: hisD (KV394_15665).
(10) L-Histidinal => L-Histidine. L-Histidinal + H2O + NAD+ <=> L-Histidine + NADH + H+ (R01163, EC 1.1.1.23). Catalysed by histidinol dehydrogenase: hisD.

Reaction sequence 2 (genes listed for only part of it)
(1) L-Histidine => Urocanate. L-Histidine <=> Urocanate + Ammonia (R01168, EC 4.3.1.3). Catalysed by histidine ammonia-lyase: hutH (KV394_17300).
(2) Urocanate => 4-Imidazolone-5-propanoate. Reaction R02914.
(3) 4-Imidazolone-5-propanoate => N-Formimino-L-glutamate. 4-Imidazolone-5-propanoate + H2O <=> N-Formimino-L-glutamate (R02288, EC 3.5.2.7). Catalysed by imidazolonepropionase: hutI (KV394_17290).
(4) N-Formimino-L-glutamate => N-Formyl-L-glutamate. Reaction R02286.
(5) N-Formyl-L-glutamate => L-Glutamate. Reaction R00525.
* Alternative to steps 4-5: N-Formimino-L-glutamate => L-Glutamate. N-Formimino-L-glutamate + H2O <=> L-Glutamate + Formamide (R02285, EC 3.5.3.8). Catalysed by formiminoglutamase: KV394_17285.

Further reactions
* Imidazole-4-acetaldehyde => Imidazole-4-acetate. Imidazole-4-acetaldehyde + NAD+ + H2O <=> Imidazole-4-acetate + NADH + H+ (R04065, EC 1.2.1.3). Catalysed by aldehyde dehydrogenase (NAD+): KV394_15375.

This pathway is Histidine metabolism - Microbacterium sufflavum.
KEGG pathway msuf00340
Class: Metabolism > Amino acid metabolism

Modules complete in this genome
* Histidine biosynthesis, PRPP => histidine (M00026)
* Histidine degradation, histidine => N-formiminoglutamate => glutamate (M00045)
